Lactobacillus johnsonii L2

Carbohydrate-active enzymes of this genome, by CAZy family (locus or protein name [GenBank protein]).
Taxonomy ID: 33959
Lineage: cellular organisms; Bacteria; Bacillati; Bacillota; Bacilli; Lactobacillales; Lactobacillaceae; Lactobacillus
Glycoside Hydrolases (GH) in 28 proteins; GlycosylTransferases (GT) in 28 proteins; Carbohydrate Esterases (CE) in 1 proteins; Carbohydrate-Binding Modules (CBM) in 2 proteins

GH1 (5): G8B18_01835 (LacG) [UNL59513.1]; G8B18_01695 [UNL59488.1]; G8B18_01555 [UNL59463.1]; G8B18_01500 [UNL60767.1]; G8B18_01530 [UNL59459.1]
GH2 (1): G8B18_05545 [UNL60166.1]
GH8 (1): G8B18_08260 [UNL60647.1]
GH13 (5): G8B18_01130 (GtfA) [UNL59390.1]; G8B18_01935 [UNL59527.1]; G8B18_02010 (TreC) [UNL59540.1]; G8B18_01410 [UNL59437.1]; G8B18_01370 [UNL59429.1]
GH25 (3): G8B18_03115 [UNL59742.1]; G8B18_02195 [UNL59571.1]; G8B18_08645 [UNL60719.1]
GH31 (2): G8B18_07085 [UNL60447.1]; G8B18_08430 [UNL60680.1]
GH32 (1): G8B18_07330 [UNL60488.1]
GH36 (1): G8B18_01135 [UNL59391.1]
GH42 (1): G8B18_05530 [UNL60163.1]
GH65 (1): G8B18_01400 [UNL59435.1]
GH68 (1): G8B18_05250 [UNL60108.1]
GH73 (2): G8B18_08640 [UNL60718.1]; G8B18_06375 [UNL60321.1]
GH170 (2): G8B18_07180 [UNL60464.1]; G8B18_07635 [UNL60540.1]
GHnc (1): G8B18_03075 [UNL59734.1]
GT2 (5): G8B18_06430 [UNL60331.1]; G8B18_01645 [UNL59479.1]; G8B18_04630 [UNL59996.1]; G8B18_08255 [UNL60646.1]; G8B18_08350 [UNL60664.1]
GT4 (8): G8B18_04640 [UNL59998.1]; G8B18_00025 [UNL59218.1]; G8B18_04635 [UNL59997.1]; G8B18_00020 [UNL59217.1]; G8B18_06435 [UNL60332.1]; G8B18_04645 [UNL59999.1]; G8B18_03510 [UNL59815.1]; G8B18_04650 [UNL60000.1]
GT8 (3): G8B18_08135 [UNL60625.1]; G8B18_08140 [UNL60626.1]; G8B18_08145 [UNL60627.1]
GT14 (1): G8B18_04615 [UNL60790.1]
GT26 (1): G8B18_06440 [UNL60333.1]
GT28 (1): G8B18_04925 (MurG) [UNL60052.1]
GT32 (1): G8B18_06395 [UNL60324.1]
GT51 (3): G8B18_06145 [UNL60281.1]; G8B18_03730 [UNL59853.1]; G8B18_00220 [UNL59229.1]
GT111 (1): G8B18_04655 [UNL60001.1]
GT119 (2): G8B18_04805 [UNL60028.1]; G8B18_05055 [UNL60077.1]
GT131 (1): G8B18_04625 [UNL59995.1]
GTnc (1): G8B18_02315 [UNL59592.1]
CE9 (1): G8B18_08445 (NagA) [UNL60683.1]
CBM34+GH13 (1): G8B18_01405 [UNL59436.1]
CBM50 (1): G8B18_04415 [UNL59960.1]